Pathway: Flagellar assembly - Geobacillus subterraneus
KEGG pathway gsr02040
Organism: Geobacillus subterraneus (Prokaryotes > Bacteria > Bacilli > Geobacillus)
The steps and any description are KEGG's general ones. This genome's genes are matched to them by orthology.
Class: Cellular Processes > Cell motility

[Genes]
* GS3922_00525: flagellar protein FliS [K02422]
* GS3922_00530: flagellar protein [K02406]
* GS3922_00545: flagellar biosynthesis anti-sigma factor FlgM [K02398]
* flgK (GS3922_00555): flagellar biosynthesis protein FlgK [K02396]
* GS3922_00560: flagellar biosynthesis protein FlgL [K02397]
* GS3922_00585: flagellin [K02406]
* GS3922_00675: flagellar cap protein FliD [K02407]
* GS3922_00680: flagellar protein FliS [K02422]
* GS3922_00685: flagellar assembly protein FliT [K02423]
* GS3922_00945: RNA polymerase factor sigma-54 [K03092]
* GS3922_03505: flagellar motor protein MotB [K02557]
* GS3922_03510: flagellar motor protein MotA [K02556]
* GS3922_03740: RNA polymerase subunit sigma [K03086]
* GS3922_10290: RNA polymerase subunit sigma [K02405]
* flhA (GS3922_10330): EscV/YscV/HrcV family type III secretion system export apparatus protein [K02400]
* GS3922_10335: EscU/YscU/HrcU family type III secretion system export apparatus switch protein [K02401]
* GS3922_10340: flagellar biosynthetic protein FliR [K02421]
* GS3922_10345: EscS/YscS/HrcS family type III secretion system export apparatus protein [K02420]
* GS3922_10350: flagellar biosynthesis protein flip [K02419]
* GS3922_10355: flagellar protein [K02418]
* GS3922_10365: flagellar motor switch protein FliN [K02417]
* GS3922_10370: flagellar motor switch protein FliM [K02416]
* fliL (GS3922_10375): flagellar basal body-associated protein FliL [K02415]
* flgG (GS3922_10385): flagellar basal-body rod protein FlgG [K02390]
* GS3922_10390: flagellar biosynthesis protein FlgD [K02389]
* GS3922_10395: flagellar hook-length control protein FliK [K02414]
* fliJ (GS3922_10405): flagellar biosynthesis chaperone [K02413]
* fliI (GS3922_10410): EscN/YscN/HrcN family type III secretion system ATPase [K02412; EC 7.4.2.8]
* GS3922_10415: flagellar assembly protein FliH [K02411]
* GS3922_10420: flagellar motor switch protein FliG [K02410]
* GS3922_10425: flagellar M-ring protein FliF [K02409]
* GS3922_10430: flagellar hook-basal body protein FliE [K02408]
* GS3922_10435: flagellar basal-body rod protein FlgC [K02388]
* GS3922_10440: flagellar biosynthesis protein FlgB [K02387]
* GS3922_16625: flagellar biosynthesis protein FlgC [K02391]
* GS3922_16630: flagellar biosynthesis protein FlgG [K02392]

[Related pathways]
* Bacterial chemotaxis; Bacterial secretion system
